AGORA2 Cardiobacterium hominis 612 ETAR 1001 5485 127101: Glutathione metabolism
Organism: Cardiobacterium hominis 612 ETAR 1001 5485 127101
7 reactions and 9 genes.

1. (5-Glutamyl)-peptide:amino-acid 5-glutamyltransferase (5GLUP5T1), EC 2.3.2.2
   L-3-Cyanoalanine + L-glutamate + proton ⇌ gamma-Glutamyl-beta-cyanoalanine + Water  (cytosol)
   Genes: ADB55_RS02115

2. (5-Glutamyl)-peptide:amino-acid 5-glutamyltransferase (5GLUP5T2), EC 2.3.2.2
   L-3-Cyanoalanine + L-glutamate + 2 proton → gamma-Glutamyl-3-aminopropiononitrile + Carbon dioxide + Water  (cytosol)
   Genes: ADB55_RS02115

3. Alanyl Aminopeptidase (Cys-Gly) (AMPTASECG), EC 3.4.11.1, 3.4.11.2, 3.4.11.23, 3.4.13.-, 3.4.13.18
   L-cysteinylglycine + Water → L-cysteine + Glycine  (cytosol)
   Genes: ADB55_RS03730 or ADB55_RS01105 or ADB55_RS05620 or ADB55_RS09980

4. Gamma-Glutamylcysteine Synthetase (GLUCYS), EC 6.3.2.2
   ATP + L-cysteine + L-glutamate → ADP + gamma-L-Glutamyl-L-cysteine + proton + hydrogenphosphate  (cytosol)
   Genes: ADB55_RS06050

5. Glutathione Synthetase (GTHS), EC 6.3.2.3
   ATP + gamma-L-Glutamyl-L-cysteine + Glycine → ADP + Reduced glutathione + proton + hydrogenphosphate  (cytosol)
   Genes: ADB55_RS02070 or ADB55_RS06045

6. glutathione disulfide reductase (GTHRD), EC 1.8.1.7
   2 Reduced glutathione + Nicotinamide adenine dinucleotide phosphate ⇌ Oxidized glutathione + proton + Nicotinamide adenine dinucleotide phosphate - reduced  (cytosol)
   Genes: ADB55_RS00460

7. Gamma-glutamyltransferase (GGTA), EC 2.3.2.2
   L-cysteinylglycine + L-glutamate → Reduced glutathione + Water  (cytosol)
   Genes: ADB55_RS02115

Genes: ADB55_RS02115, ADB55_RS03730, ADB55_RS01105, ADB55_RS05620, ADB55_RS09980, ADB55_RS06050, ADB55_RS00460, ADB55_RS02070, ADB55_RS06045